Asparagine biosynthesis in Rhodovastum atsumiense G2-11

Genome GCF_937425535.1 (Alphaproteobacteria); 1 of 2 orthologous groups present.

- AsnB, Asparagine synthetase B (glutamine-hydrolyzing) (COG0367; EC 6.3.5.4): NBY65_RS05495 (WP_150038486.1, 583 aa), NBY65_RS13805 (WP_150041989.1, 588 aa)
  L-aspartate + L-glutamine + ATP + H2O = L-asparagine + L-glutamate + AMP + diphosphate + H(+)
Not found in this genome: AsnA (COG2502)
